# Protein modification > phosphorylation > AGC protein kinase superfamily > protein kinase (AGC-VIII)

Organism: Lupinus albus
Source: MapMan bin assignment (PLAZA 5.0)

Genes assigned to this bin (25):
Lalb_Chr01g0015651 Lalb_Chr19g0126521 Lalb_Chr05g0229041 Lalb_Chr20g0119591 Lalb_Chr18g0055241 Lalb_Chr22g0360761 Lalb_Chr15g0080021 Lalb_Chr07g0185631 Lalb_Chr12g0197791 Lalb_Chr25g0284111 Lalb_Chr01g0003321 Lalb_Chr19g0133141 Lalb_Chr25g0285261 Lalb_Chr24g0394331 Lalb_Chr02g0160471 Lalb_Chr21g0315561 Lalb_Chr22g0352301 Lalb_Chr15g0086711 Lalb_Chr21g0315571 Lalb_Chr18g0057391 Lalb_Chr20g0108301 Lalb_Chr13g0290611 Lalb_Chr14g0362791 Lalb_Chr02g0160531 Lalb_Chr15g0088291

Identifier: 18.4.6.5
Parent bin: Protein modification > phosphorylation > AGC protein kinase superfamily
